Organism: Rattus norvegicus (translated from human by orthology)
Evidence: text mining, prediction, high-throughput screens or automatic expansion of pathway diagrams; not curated as such by hand

Text-mined or predicted regulation:
Nfix induces transcription of [this gene product] [ExTRI; PMID 21189253]
Transcription factors without a cited paper, each regulates transcription of [this gene product]: A0A8I5ZMQ8, Foxa1, Gata3, Hnf4a [PAZAR, DoRothEA confidence D]

Target: Sparcl1
Identifier: G3V7X5